One subsystem of EMBL GEMs Alcanivorax borkumensis SK2, a genome-scale metabolic model of Alcanivorax borkumensis SK2: 4 reactions and 3 genes.
The model file names no subsystems; reactions are grouped by the subsystem or pathway that their identifiers have in BiGG, VMH, KEGG or MetaCyc, so a group may be only a fragment of its pathway.

- H2O + Nicotinamide adenine dinucleotide + Propanal => 2 H+ + Nicotinamide adenine dinucleotide - reduced + Propionate (n-C3:0) in the cytosol. Aldehyde dehydrogenase  propanal  NAD, encoded by WP_011589980.1.
- 2 Glyoxylate + H+ => CO2 + 2 Hydroxy 3 oxopropanoate in the cytosol. Glyoxalate carboligase (EC 4.1.1.47), no gene assigned.
- (R)-Glycerate + Nicotinamide adenine dinucleotide <=> H+ + Nicotinamide adenine dinucleotide - reduced + 2 Hydroxy 3 oxopropanoate in the cytosol. 2 hydroxy 3 oxopropionate reductase  NAD (EC 1.1.1, 1.1.1.60), encoded by WP_011588784.1.
- H+ + L-tartrate => CO2 + (R)-Glycerate in the cytosol. Tartrate decarboxylase (EC 4.1.1.73), encoded by WP_011587796.1.

Genes: WP_011589980.1, WP_011588784.1, WP_011587796.1

Subsystem: Carbohydrates and related molecules